A KEGG organism pathway
Organism: Brevibacillus borstelensis (Prokaryotes > Bacteria > Bacilli > Brevibacillus)
Derived from the reference map by orthology, which does not show that the pathway is active here.
Only part of this genome's gene assignments is listed here.

## Reactions
  4-Methyl-2-oxopentanoate + Thiamin diphosphate => 3-Methyl-1-hydroxybutyl-ThPP. 4-Methyl-2-oxopentanoate + Thiamin diphosphate <=> 3-Methyl-1-hydroxybutyl-ThPP + CO2 (R07601, EC 1.2.4.4). Catalysed by 2-oxoisovalerate dehydrogenase E1 component subunit alpha: RFB14_15200.
  3-Methyl-1-hydroxybutyl-ThPP + Enzyme N6-(lipoyl)lysine <=> [Dihydrolipoyllysine-residue (2-methylpropanoyl)transferase] S-(3-methylbutanoyl)dihydrolipoyllysine + Thiamin diphosphate (R07602, EC 1.2.4.4). Catalysed by 2-oxoisovalerate dehydrogenase E1 component subunit alpha: RFB14_15200.
  [Dihydrolipoyllysine-residue (2-methylpropanoyl)transferase] S-(3-methylbutanoyl)dihydrolipoyllysine => 3-Methylbutanoyl-CoA + Enzyme N6-(dihydrolipoyl)lysine. 3-Methylbutanoyl-CoA + Enzyme N6-(dihydrolipoyl)lysine <=> CoA + [Dihydrolipoyllysine-residue (2-methylpropanoyl)transferase] S-(3-methylbutanoyl)dihydrolipoyllysine (R04097, EC 2.3.1.168). Catalysed by 2-oxoisovalerate dehydrogenase E2 component (dihydrolipoyl transacylase): RFB14_15190.
  Enzyme N6-(dihydrolipoyl)lysine => Enzyme N6-(lipoyl)lysine. Enzyme N6-(dihydrolipoyl)lysine + NAD+ <=> Enzyme N6-(lipoyl)lysine + NADH + H+ (R07618, EC 1.8.1.4). Catalysed by dihydrolipoyl dehydrogenase: lpdA (RFB14_00700), lpdA (RFB14_11875), lpdA (RFB14_15205).
  (S)-3-Hydroxy-3-methylglutaryl-CoA => Acetoacetate. (S)-3-Hydroxy-3-methylglutaryl-CoA <=> Acetyl-CoA + Acetoacetate (R01360, EC 4.1.3.4). Catalysed by hydroxymethylglutaryl-CoA lyase: RFB14_04820.
  (R)-Methylmalonyl-CoA <=> Succinyl-CoA (R00833, EC 5.4.99.2). Catalysed by methylmalonyl-CoA mutase, C-terminal domain: mce (RFB14_15160).
  L-Leucine <=> 4-Methyl-2-oxopentanoate. L-Leucine + H2O + NAD+ <=> 4-Methyl-2-oxopentanoate + Ammonia + NADH + H+ (R01088, EC 1.4.1.9). Catalysed by leucine dehydrogenase: RFB14_15210.
  3-Methyl-2-oxobutanoic acid + Thiamin diphosphate => 2-Methyl-1-hydroxypropyl-ThPP. 3-Methyl-2-oxobutanoic acid + Thiamin diphosphate <=> 2-Methyl-1-hydroxypropyl-ThPP + CO2 (R07599, EC 1.2.4.4). Catalysed by 2-oxoisovalerate dehydrogenase E1 component subunit alpha: RFB14_15200.
  2-Methyl-1-hydroxypropyl-ThPP + Enzyme N6-(lipoyl)lysine <=> [Dihydrolipoyllysine-residue (2-methylpropanoyl)transferase] S-(2-methylpropanoyl)dihydrolipoyllysine + Thiamin diphosphate (R07600, EC 1.2.4.4). Catalysed by 2-oxoisovalerate dehydrogenase E1 component subunit alpha: RFB14_15200.
  (S)-3-Methyl-2-oxopentanoic acid + Thiamin diphosphate => 2-Methyl-1-hydroxybutyl-ThPP. (S)-3-Methyl-2-oxopentanoic acid + Thiamin diphosphate <=> 2-Methyl-1-hydroxybutyl-ThPP + CO2 (R07603, EC 1.2.4.4). Catalysed by 2-oxoisovalerate dehydrogenase E1 component subunit alpha: RFB14_15200.
  Enzyme N6-(lipoyl)lysine + 2-Methyl-1-hydroxybutyl-ThPP => [Dihydrolipoyllysine-residue (2-methylpropanoyl)transferase] S-(2-methylbutanoyl)dihydrolipoyllysine + Thiamin diphosphate. 2-Methyl-1-hydroxybutyl-ThPP + Enzyme N6-(lipoyl)lysine <=> [Dihydrolipoyllysine-residue (2-methylpropanoyl)transferase] S-(2-methylbutanoyl)dihydrolipoyllysine + Thiamin diphosphate (R07604, EC 1.2.4.4). Catalysed by 2-oxoisovalerate dehydrogenase E1 component subunit alpha: RFB14_15200.
  [Dihydrolipoyllysine-residue (2-methylpropanoyl)transferase] S-(2-methylbutanoyl)dihydrolipoyllysine => (S)-2-Methylbutanoyl-CoA + Enzyme N6-(dihydrolipoyl)lysine. (S)-2-Methylbutanoyl-CoA + Enzyme N6-(dihydrolipoyl)lysine <=> CoA + [Dihydrolipoyllysine-residue (2-methylpropanoyl)transferase] S-(2-methylbutanoyl)dihydrolipoyllysine (R03174, EC 2.3.1.168). Catalysed by 2-oxoisovalerate dehydrogenase E2 component (dihydrolipoyl transacylase): RFB14_15190.
  Acetyl-CoA <=> Acetoacetyl-CoA. 2 Acetyl-CoA <=> CoA + Acetoacetyl-CoA (R00238, EC 2.3.1.9). Catalysed by acetyl-CoA C-acetyltransferase: RFB14_01615, RFB14_01820, RFB14_18335.
  [Dihydrolipoyllysine-residue (2-methylpropanoyl)transferase] S-(2-methylpropanoyl)dihydrolipoyllysine => 2-Methylpropanoyl-CoA + Enzyme N6-(dihydrolipoyl)lysine. 2-Methylpropanoyl-CoA + Enzyme N6-(dihydrolipoyl)lysine <=> CoA + [Dihydrolipoyllysine-residue (2-methylpropanoyl)transferase] S-(2-methylpropanoyl)dihydrolipoyllysine (R02662, EC 2.3.1.168). Catalysed by 2-oxoisovalerate dehydrogenase E2 component (dihydrolipoyl transacylase): RFB14_15190.
  Acetoacetate <=> Acetoacetyl-CoA. Succinyl-CoA + Acetoacetate <=> Succinate + Acetoacetyl-CoA (R00410, EC 2.8.3.5). Catalysed by 3-oxoacid CoA-transferase subunit B: RFB14_04190.
  L-Valine <=> 3-Methyl-2-oxobutanoic acid. L-Valine + H2O + NAD+ <=> 3-Methyl-2-oxobutanoic acid + Ammonia + NADH + H+ (R01434, EC 1.4.1.9). Catalysed by leucine dehydrogenase: RFB14_15210.
  2-Methyl-3-oxopropanoate => Propanoyl-CoA. 2-Methyl-3-oxopropanoate + CoA + NAD+ <=> Propanoyl-CoA + CO2 + NADH + H+ (R00922, EC 1.2.1.27). Catalysed by malonate-semialdehyde dehydrogenase (acetylating) / methylmalonate-semialdehyde dehydrogenase: RFB14_12160.
  L-3-Aminoisobutanoate <=> (S)-Methylmalonate semialdehyde. L-3-Aminoisobutanoate + 2-Oxoglutarate <=> (S)-Methylmalonate semialdehyde + L-Glutamate (R04188, EC 2.6.1.22). Catalysed by 4-aminobutyrate aminotransferase / (S)-3-amino-2-methylpropionate transaminase / 5-aminovalerate transaminase: gabT (RFB14_16430).

Name of this pathway: Valine, leucine and isoleucine degradation - Brevibacillus borstelensis
KEGG pathway bbor00280
Class: Metabolism > Amino acid metabolism
